External stimuli response > symbiont > symbiosis signalling pathway > CCaMK-IPD3 kinase complex > component CCaMK
Calamus simplicifolius, MapMan bin assignment (PLAZA 5.0)

Identifier: 26.10.1.5.1
Parent bin: External stimuli response > symbiont > symbiosis signalling pathway > CCaMK-IPD3 kinase complex

Genes assigned to this bin (1):
- CALSI_Maker00016822
